MapMan bin: Protein biosynthesis > ribosome biogenesis > rRNA biosynthesis > post-transcriptional rRNA modification > pseudouridylation > H/ACA small nucleolar ribonucleoprotein (snoRNP) rRNA pseudouridylation complex > pseudouridine synthase component Nap57/CBF5
Species: Saccharum spontaneum
Database: MapMan bin assignment (PLAZA 5.0)
Identifier: 17.1.1.2.2.1.1
Parent bin: Protein biosynthesis > ribosome biogenesis > rRNA biosynthesis > post-transcriptional rRNA modification > pseudouridylation > H/ACA small nucleolar ribonucleoprotein (snoRNP) rRNA pseudouridylation complex

Genes assigned to this bin (6):
- Sspon.02G0002550-1A
- Sspon.02G0002550-2C
- Sspon.02G0002550-2P
- Sspon.03G0017410-1A
- Sspon.03G0017410-2B
- Sspon.02G0002550-1P
